Pectin degradation in Muribaculum gordoncarteri

Class: Glycan metabolism. Proteins placed by automatic annotation (unreviewed entries).

Sub-pathway: 2-dehydro-3-deoxy-D-gluconate from pectin
Step 4 of 5: 5-dehydro-4-deoxy-D-glucuronate isomerase (EC 5.3.1.17). Genes: kduI (E7746_09485, A0A4P7VP59)
  5-dehydro-4-deoxy-D-glucuronate = 3-deoxy-D-glycero-2,5-hexodiulosonate [RHEA:23896]
